L-proline biosynthesis in Lacticaseibacillus sharpeae JCM 1186 = DSM 20505

Class: Amino-acid biosynthesis. Proteins placed by automatic annotation (unreviewed entries).

Sub-pathway: L-glutamate 5-semialdehyde from L-glutamate
Step 1 of 2: glutamate 5-kinase (EC 2.7.2.11). Genes: proB (FC18_GL000052, A0A0R1ZMY4)
  L-glutamate + ATP = L-glutamyl 5-phosphate + ADP [RHEA:14877]
Step 2 of 2: glutamate-5-semialdehyde dehydrogenase (EC 1.2.1.41). Genes: proA (FC18_GL000051, A0A0R1ZMS3)
  L-glutamate 5-semialdehyde + phosphate + NADP(+) = L-glutamyl 5-phosphate + NADPH + H(+) [RHEA:19541]

Sub-pathway: L-proline from L-glutamate 5-semialdehyde
Step 1 of 1: pyrroline-5-carboxylate reductase (EC 1.5.1.2). Genes: proC (FC18_GL000570, A0A0R1ZHI4)
  L-proline + NAD(+) = (S)-1-pyrroline-5-carboxylate + NADH + 2 H(+) [RHEA:14105]
  L-proline + NADP(+) = (S)-1-pyrroline-5-carboxylate + NADPH + 2 H(+) [RHEA:14109]
